Organism: Cristinia sonorae. Proteins placed by automatic annotation (unreviewed entries).

Sub-pathway: chorismate from D-erythrose 4-phosphate and phosphoenolpyruvate
Step 1 of 7: 3-deoxy-7-phosphoheptulonate synthase (EC 2.5.1.54). Genes: BXZ70DRAFT_898567 (A0A8K0XLV2)
  D-erythrose 4-phosphate + phosphoenolpyruvate + H2O = 7-phospho-2-dehydro-3-deoxy-D-arabino-heptonate + phosphate [RHEA:14717]
Step 6 of 7: 3-phosphoshikimate 1-carboxyvinyltransferase (EC 2.5.1.19); 3-dehydroquinate synthase (EC 4.2.3.4); 3-dehydroquinate dehydratase (EC 4.2.1.10); shikimate dehydrogenase (NADP(+)) (EC 1.1.1.25); shikimate kinase (EC 2.7.1.71). Genes: BXZ70DRAFT_961440 (A0A8K0UDR6)
  3-phosphoshikimate + phosphoenolpyruvate = 5-O-(1-carboxyvinyl)-3-phosphoshikimate + phosphate [RHEA:21256]
  7-phospho-2-dehydro-3-deoxy-D-arabino-heptonate = 3-dehydroquinate + phosphate [RHEA:21968]
  3-dehydroquinate = 3-dehydroshikimate + H2O [RHEA:21096]
  shikimate + NADP(+) = 3-dehydroshikimate + NADPH + H(+) [RHEA:17737]
  shikimate + ATP = 3-phosphoshikimate + ADP + H(+) [RHEA:13121]
Step 7 of 7: chorismate synthase (EC 4.2.3.5). Genes: BXZ70DRAFT_933716 (A0A8K0UQX5)
  5-O-(1-carboxyvinyl)-3-phosphoshikimate = chorismate + phosphate [RHEA:21020]

Pathway: chorismate biosynthesis (metabolic intermediate biosynthesis) in Cristinia sonorae.
